Pentose phosphate pathway in Enterococcus saccharolyticus 30 1
Subsystem of AGORA2 Enterococcus saccharolyticus 30 1, a genome-scale metabolic model of Enterococcus saccharolyticus 30 1, version 2.01. It holds 28 reactions and 44 genes.

1. 5-dehydro-D-gluconate reductase (5DGLCNR), EC 1.1.1.69
   5-Dehydro-D-gluconate + H+ + NADPH <=> D-gluconate + NADP+  (cytosol)
   Genes: WP_005472446.1

2. Gluconate dehydratase (GLCND), EC 4.2.1.39
   D-gluconate => 2-Dehydro-3-deoxy-D-gluconate + H2O  (cytosol)
   Genes: HMPREF9478_RS00645

3. gluconokinase (GNK), EC 2.7.1.12
   ATP + D-gluconate => 6-Phospho-D-gluconate + ADP + H+  (cytosol)
   Genes: (HMPREF9478_RS10910 or WP_003127147.1) or (WP_003127147.1 or HMPREF9478_RS10910)

4. Phosphogluconate Dehydrogenase (GND), EC 1.1.1.351, 1.1.1.44
   6-Phospho-D-gluconate + NADP+ => CO2 + NADPH + D-ribulose 5-phosphate(2-)  (cytosol)
   Genes: 742813.4.1918_18.peg or 742813.4.659_18.peg

5. Ribulose 5-Phosphate 3-Epimerase (RPE), EC 5.1.3.1
   D-ribulose 5-phosphate(2-) <=> D-xylulose 5-phosphate(2-)  (cytosol)
   Genes: HMPREF9478_RS00040 or WP_034707063.1

6. D-xylulose-5-phosphate:thiamin diphosphate glycolaldehydetransferase (TDPGAT)
   H+ + Thiamine diphosphate + D-xylulose 5-phosphate(2-) <=> alpha,beta-Dihydroxyethyl-ThDP + Glyceraldehyde 3-phosphate  (cytosol)
   Genes: WP_005471539.1

7. 2-Deoxy-D-ribose-5-phosphate acetaldehyde-lyase (DRPAr), EC 4.1.2.4
   2-deoxy-D-ribose 5-phosphate(2-) <=> Acetaldehyde + Glyceraldehyde 3-phosphate  (cytosol)
   Genes: HMPREF9478_RS12735 or HMPREF9478_RS01125

8. 2-dehydro-3-deoxy-D-gluconate-6-phosphate (EDA_R), EC 4.1.2.14
   2-Dehydro-3-deoxy-D-gluconate 6-phosphate <=> Glyceraldehyde 3-phosphate + Pyruvate  (cytosol)
   Genes: 742813.4.119_1.peg or 742813.4.1541_1.peg or 742813.4.168_1.peg or 742813.4.2255_1.peg or 742813.4.59_1.peg or 742813.4.668_1.peg

9. Transketolase (TKT1), EC 2.2.1.1
   alpha-D-Ribose 5-phosphate + D-xylulose 5-phosphate(2-) <=> Glyceraldehyde 3-phosphate + Sedoheptulose 7-phosphate  (cytosol)
   Genes: 742813.4.2974_42.peg

10. Transketolase (TKT2), EC 2.2.1.1
   D-Erythrose 4-phosphate + D-xylulose 5-phosphate(2-) <=> D-Fructose 6-phosphate + Glyceraldehyde 3-phosphate  (cytosol)
   Genes: 742813.4.2974_42.peg

11. ATPSedoheptulose 7-phosphate 1-phosphotransferase (PFK_3), EC 2.7.1.11
   ATP + Sedoheptulose 7-phosphate => ADP + H+ + Sedoheptulose 1,7-bisphosphate  (cytosol)
   Genes: HMPREF9478_RS09230 or (HMPREF9478_RS12095 or HMPREF9478_RS04260)

12. Sedoheptulose 1,7-bisphosphate D-glyceraldehyde-3-phosphate-lyase (FBA3), EC 4.1.2.13
   Sedoheptulose 1,7-bisphosphate <=> Dihydroxyacetone phosphate + D-Erythrose 4-phosphate  (cytosol)
   Genes: HMPREF9478_RS07230 or HMPREF9478_RS00965 or HMPREF9478_RS03055

13. D-Xylulose 5-phosphate D-glyceraldehyde-3-phosphate-lyase (XU5PG3PL), EC 4.1.2.22
   phosphate + D-xylulose 5-phosphate(2-) => Acetyl phosphate + Glyceraldehyde 3-phosphate + H2O  (cytosol)
   Genes: HMPREF9478_RS01970 or WP_005470137.1

14. Ribose-5-Phosphate Isomerase (RPI), EC 5.3.1.6
   alpha-D-Ribose 5-phosphate <=> D-ribulose 5-phosphate(2-)  (cytosol)
   Genes: 742813.4.233_39.peg

15. Deoxyribokinase (DRBK), EC 2.7.1.15
   ATP + 2-deoxy-D-ribose => 2-deoxy-D-ribose 5-phosphate(2-) + ADP + H+  (cytosol)
   Genes: HMPREF9478_RS03380 or WP_034704434.1

16. 2-Deoxy-D-Ribose 1-Phosphate 1, 5-Phosphomutase Ec:5.4.2.7 (r0570)
   2-Deoxy-D-ribose 1-phosphate <=> 2-deoxy-D-ribose 5-phosphate(2-)  (cytosol)
   Genes: WP_003128698.1 or HMPREF9478_RS01155 or WP_005470022.1

17. beta-D-Glucose-6-phosphateNADP+ 1-oxoreductase (G6PBDH), EC 1.1.1.49
   beta-D-glucose 6-phosphate + NADP+ <=> 6-phospho-D-glucono-1,5-lactone + H+ + NADPH  (cytosol)
   Genes: 742813.4.1762_46.peg

18. 6-Phosphogluconolactonase (PGL), EC 3.1.1.31
   6-phospho-D-glucono-1,5-lactone + H2O => 6-Phospho-D-gluconate + H+  (cytosol)
   Genes: 742813.4.2532_32.peg

19. glucose 6-phosphate dehydrogenase (G6PDH2)
   D-Glucose 6-phosphate + NADP+ => 6-phospho-D-glucono-1,5-lactone + H+ + NADPH  (cytosol)
   Genes: 742813.4.1762_46.peg

20. beta-D-Glucose:NAD+ 1-oxoreductase (GNOX), EC 1.1.1.47
   beta D-glucose + NAD+ <=> Gluconolactone + H+ + NADH  (cytosol)
   Genes: 742813.4.2863_16.peg

21. beta-D-Glucose:NADP+ 1-oxoreductase (GNOXy), EC 1.1.1.47
   beta D-glucose + NADP+ <=> Gluconolactone + H+ + NADPH  (cytosol)
   Genes: 742813.4.2863_16.peg

22. ATP:Sedoheptulose 1-Phosphotransferase (HMR_9800), EC 2.7.1.3
   Sedoheptulose + ATP <=> Sedoheptulose 1-phosphate + ADP + H+  (cytosol)
   Genes: HMPREF9478_RS01105

23. Phosphopentomutase (PPM), EC 5.4.2.-, 5.4.2.2, 5.4.2.7
   alpha-D-Ribose 1-phosphate <=> alpha-D-Ribose 5-phosphate  (cytosol)
   Genes: (WP_005470022.1 or WP_003128698.1 or HMPREF9478_RS01155) or (HMPREF9478_RS13665 or WP_003128987.1)

24. Phosphoribosylpyrophosphate Synthetase (PRPPS), EC 2.7.6.1
   ATP + alpha-D-Ribose 5-phosphate <=> AMP + H+ + 5-Phospho-alpha-D-ribose 1-diphosphate  (cytosol)
   Genes: HMPREF9478_RS12610 or WP_005472824.1 or WP_003128833.1 or HMPREF9478_RS00155

25. Ribokinase (RBK), EC 2.7.1.15
   ATP + D-ribose => ADP + H+ + alpha-D-Ribose 5-phosphate  (cytosol)
   Genes: WP_034704434.1 or HMPREF9478_RS03380

26. D-Ribulokinase (RBK_D), EC 2.7.1.47
   ATP + D-ribulose => ADP + H+ + D-ribulose 5-phosphate(2-)  (cytosol)
   Genes: HMPREF9478_RS01955

27. L-ribulokinase (L-ribulose) (RBK_L1), EC 2.7.1.16
   ATP + L-Ribulose => ADP + H+ + L-Ribulose 5-phosphate  (cytosol)
   Genes: HMPREF9478_RS01955

28. Xylulokinase (XYLK), EC 2.7.1.17
   ATP + D-xylulose => ADP + H+ + D-xylulose 5-phosphate(2-)  (cytosol)
   Genes: HMPREF9478_RS03345